Pathway: Sulfoquinovose metabolism - Sediminicoccus rosea
KEGG pathway srf00566
Organism: Sediminicoccus rosea (Prokaryotes > Bacteria > Alphaproteobacteria > Sediminicoccus)
Projected from a reference pathway through KEGG orthologs, so not all of it need apply to this organism.

Reactions:
* 6-Deoxy-6-sulfo-D-fructose => 6-Deoxy-6-sulfo-D-fructose 1-phosphate. ATP + 6-Deoxy-6-sulfo-D-fructose <=> ADP + 6-Deoxy-6-sulfo-D-fructose 1-phosphate (R10970, EC 2.7.1.184). Catalysed by sulfofructose kinase: LHU95_14225.
* Links (2S)-2,3-Dihydroxypropane-1-sulfonate and 2-Oxo-3-hydroxypropane-1-sulfonate. (2S)-2,3-Dihydroxypropane-1-sulfonate + NADP+ <=> 2-Oxo-3-hydroxypropane-1-sulfonate + NADPH + H+ (R13574, EC 1.1.1.-). Catalysed by (S)-2,3-Dihydroxypropane-1-sulfonate 2-dehydrogenase: LHU95_15380.
* Links 2-Oxo-3-hydroxypropane-1-sulfonate and (R)-2,3-Dihydroxypropane-1-sulfonate. 2-Oxo-3-hydroxypropane-1-sulfonate + NADH + H+ <=> (R)-2,3-Dihydroxypropane-1-sulfonate + NAD+ (R13575, EC 1.1.1.-). Catalysed by (R)-2,3-Dihydroxypropane-1-sulfonate 2-dehydrogenase: LHU95_15375.
* Links (R)-2,3-Dihydroxypropane-1-sulfonate and (2R)-3-Sulfolactate. (R)-2,3-Dihydroxypropane-1-sulfonate + 2 NAD+ + H2O <=> (2R)-3-Sulfolactate + 2 NADH + 2 H+ (R09545, EC 1.1.1.308). Catalysed by sulfopropanediol 3-dehydrogenase: hisD (LHU95_15400).
* (2R)-3-Sulfolactate <=> 3-Sulfopyruvate. (2R)-3-Sulfolactate + NAD+ <=> 3-Sulfopyruvate + NADH + H+ (R07136, EC 1.1.1.37). Catalysed by malate dehydrogenase: mdh (LHU95_20505).
* Links (2R)-3-Sulfolactate and 3-Sulfopyruvate. (2R)-3-Sulfolactate + NADP+ <=> 3-Sulfopyruvate + NADPH + H+ (R07137, EC 1.1.1.338). Catalysed by (2R)-3-sulfolactate dehydrogenase (NADP+): LHU95_02160.
* Links (2R)-3-Sulfolactate and Pyruvate. (2R)-3-Sulfolactate <=> Pyruvate + HSO3- (R07633, EC 4.4.1.24). Catalysed by (2R)-sulfolactate sulfo-lyase subunit alpha: LHU95_23315; (2R)-sulfolactate sulfo-lyase subunit beta: LHU95_23320.
